Auxin transport

Organism: Aegilops umbellulata
Source: Plant Reactome R-AUM-8868860; GO: auxin transport (GO:0060918)

Inferred computationally, by protein orthology, from the curated rice pathway; names of forms and residue numbers follow that pathway's proteins.

Parent pathway: Hormone signaling, transport, and metabolism
Contains the pathways:
- Polar auxin transport
- Intracellular auxin transport

Participating genes (sub-pathways included) (11): AeUmb.TA1851.r1.3UG0014960, AeUmb.TA1851.r1.3UG0023500, AeUmb.TA1851.r1.3UG0042650, AeUmb.TA1851.r1.4UG0017990, AeUmb.TA1851.r1.5UG0027540, AeUmb.TA1851.r1.5UG0029250, AeUmb.TA1851.r1.5UG0035600, AeUmb.TA1851.r1.6UG0004530, AeUmb.TA1851.r1.6UG0029540, AeUmb.TA1851.r1.6UG0047740, AeUmb.TA1851.r1.7UG0055080